Organism: Luteimonas chenhongjianii 100111, genome GCF_002327105.1 (Gammaproteobacteria); 14 of 15 orthologous groups of one pathway present.

- AccA, Acetyl-CoA carboxylase alpha subunit (COG0825; EC 6.4.1.2): CNR27_RS11915 (WP_096299058.1, 319 aa)
  hydrogencarbonate + acetyl-CoA + ATP = malonyl-CoA + ADP + phosphate + H(+)
- AccB, Biotin carboxyl carrier protein (COG0511): CNR27_RS04880 (WP_096297193.1, 156 aa)
- AccC, Biotin carboxylase (COG0439; EC 6.3.4.14): CNR27_RS04875 (WP_096297192.1, 455 aa)
  N(6)-biotinyl-L-lysyl-[protein] + hydrogencarbonate + ATP = N(6)-carboxybiotinyl-L-lysyl-[protein] + ADP + phosphate + H(+)
- AccD, Acetyl-CoA carboxylase beta subunit (COG0777; EC 6.4.1.2): CNR27_RS06985 (WP_096297539.1, 293 aa)
  hydrogencarbonate + acetyl-CoA + ATP = malonyl-CoA + ADP + phosphate + H(+)
- FabD, Malonyl CoA-acyl carrier protein transacylase (COG0331; EC 2.3.1.39): CNR27_RS07970 (WP_096297749.1, 315 aa)
  holo-[ACP] + malonyl-CoA = malonyl-[ACP] + CoA
- FabH, 3-oxoacyl-[acyl-carrier-protein] synthase III (COG0332; EC 2.3.1.41;EC 2.3.1.180): CNR27_RS03310 (WP_096296927.1, 338 aa), CNR27_RS07960 (WP_096297745.1, 327 aa)
  a fatty acyl-[ACP] + malonyl-[ACP] + H(+) = a 3-oxoacyl-[ACP] + holo-[ACP] + CO2; malonyl-[ACP] + acetyl-CoA + H(+) = 3-oxobutanoyl-[ACP] + CO2 + CoA
- FabG, 3-oxoacyl-[acyl-carrier-protein] reductase (COG1028; EC 1.1.1.100): CNR27_RS01530 (WP_096296616.1, 272 aa), CNR27_RS02325 (WP_096296758.1, 234 aa), CNR27_RS02690 (WP_096296823.1, 249 aa), CNR27_RS03570 (WP_096300240.1, 243 aa), CNR27_RS04005 (WP_096297041.1, 279 aa), CNR27_RS04085 (WP_096297051.1, 248 aa), CNR27_RS07975 (WP_096297751.1, 247 aa), CNR27_RS08250 (WP_096297844.1, 261 aa), CNR27_RS08640 (WP_096297979.1, 256 aa), CNR27_RS10460 (WP_096298561.1, 246 aa), CNR27_RS10470 (WP_096298565.1, 248 aa), CNR27_RS10620 (WP_096298616.1, 266 aa), CNR27_RS10945 (WP_096298722.1, 250 aa), CNR27_RS11100 (WP_096298780.1, 251 aa), CNR27_RS12105 (WP_096299122.1, 261 aa), CNR27_RS12305 (WP_096299183.1, 297 aa), CNR27_RS14465 (WP_096299886.1, 258 aa), CNR27_RS14475 (WP_096299890.1, 528 aa), CNR27_RS14490 (WP_096299896.1, 251 aa)
  a (3R)-hydroxyacyl-[ACP] + NADP(+) = a 3-oxoacyl-[ACP] + NADPH + H(+)
- FabA, 3-hydroxymyristoyl/3-hydroxydecanoyl-[acyl carrier protein] dehydratase (COG0764; EC 4.2.1.59): CNR27_RS04060 (WP_096297048.1, 104 aa), CNR27_RS11890 (WP_096299048.1, 156 aa)
  a (3R)-hydroxyacyl-[ACP] = a (2E)-enoyl-[ACP] + H2O
- FabB, 3-oxoacyl-[acyl-carrier-protein] synthase (COG0304; EC 2.3.1.41): CNR27_RS04110 (WP_096300272.1, 399 aa), CNR27_RS07985 (WP_096297755.1, 413 aa)
  a fatty acyl-[ACP] + malonyl-[ACP] + H(+) = a 3-oxoacyl-[ACP] + holo-[ACP] + CO2
- PaaJ, Acetyl-CoA acetyltransferase (COG0183; EC 2.3.1.9): CNR27_RS03265 (WP_096296919.1, 425 aa), CNR27_RS08685 (WP_096297989.1, 391 aa), CNR27_RS09430 (WP_096298232.1, 401 aa)
  2 acetyl-CoA = acetoacetyl-CoA + CoA
- FadB, 3-hydroxyacyl-CoA dehydrogenase (COG1250; EC 1.1.1.35): CNR27_RS09435 (WP_096298234.1, 790 aa), CNR27_RS10845 (WP_096298692.1, 693 aa)
  a (3S)-3-hydroxyacyl-CoA + NAD(+) = a 3-oxoacyl-CoA + NADH + H(+)
- CaiD, Enoyl-CoA hydratase/carnithine racemase (COG1024; EC 4.2.1.17;EC 4.2.1.149): CNR27_RS07315 (WP_096297593.1, 260 aa), CNR27_RS07335 (WP_096297596.1, 252 aa), CNR27_RS08655 (WP_096300458.1, 267 aa), CNR27_RS09335 (WP_096298203.1, 294 aa), CNR27_RS09435 (WP_096298234.1, 790 aa), CNR27_RS10845 (WP_096298692.1, 693 aa)
  (1) a 4-saturated-(3S)-3-hydroxyacyl-CoA = a (3E)-enoyl-CoA + H2O. (2) a (3S)-3-hydroxyacyl-CoA = a (2E)-enoyl-CoA + H2O; (R)-carnitinyl-CoA = crotonobetainyl-CoA + H2O
- CaiA, Acyl-CoA dehydrogenase (COG1960; EC 1.3.99.-): CNR27_RS04665 (WP_096297153.1, 300 aa), CNR27_RS04670 (WP_096297154.1, 540 aa), CNR27_RS08470 (WP_096297923.1, 387 aa), CNR27_RS08695 (WP_096297991.1, 385 aa), CNR27_RS10260 (WP_096298505.1, 382 aa), CNR27_RS12720 (WP_096299322.1, 596 aa), CNR27_RS13675 (WP_096300682.1, 824 aa)
- AcpP, Acyl carrier protein (COG0236): CNR27_RS04045 (WP_055251389.1, 89 aa), CNR27_RS07980 (WP_096297753.1, 79 aa)
Not found in this genome: FabI (COG0623)

Pathway or system: Fatty acids biosynthesis.
